A KEGG organism pathway
Organism: Bucephala clangula (common goldeneye) (Eukaryotes > Animals > Birds > Anseriformes)
Genes are placed on KEGG's reference pathway by orthology. The organism may not use every step.
Only part of this genome's gene assignments is listed here.

Reactions
Squalene => (S)-2,3-Epoxysqualene. Squalene + Oxygen + [Reduced NADPH---hemoprotein reductase] <=> (S)-2,3-Epoxysqualene + [Oxidized NADPH---hemoprotein reductase] + H2O (R02874, EC 1.14.14.17). Catalysed by squalene monooxygenase: SQLE (308441318).
4,4-Dimethyl-5alpha-cholesta-8,14,24-trien-3beta-ol => 14-Demethyllanosterol. 14-Demethyllanosterol + NADP+ <=> 4,4-Dimethyl-5alpha-cholesta-8,14,24-trien-3beta-ol + NADPH + H+ (R05639, EC 1.3.1.70). Catalysed by Delta14-sterol reductase (lamin-B receptor): LBR (308457252).
14-Demethyllanosterol => 4alpha-Methylzymosterol-4-carboxylate. 14-Demethyllanosterol + 6 Ferrocytochrome b5 + 3 Oxygen + 6 H+ <=> 4alpha-Methylzymosterol-4-carboxylate + 6 Ferricytochrome b5 + 4 H2O (R07509, EC 1.14.18.9). Catalysed by methylsterol monooxygenase: MSMO1 (308442888).
4alpha-Methylzymosterol => 4alpha-Carboxy-5alpha-cholesta-8,24-dien-3beta-ol. 4alpha-Methylzymosterol + 6 Ferrocytochrome b5 + 3 Oxygen + 6 H+ <=> 4alpha-Carboxy-5alpha-cholesta-8,24-dien-3beta-ol + 6 Ferricytochrome b5 + 4 H2O (R12403, EC 1.14.18.9). Catalysed by methylsterol monooxygenase: MSMO1.
Cholesterol ester => Cholesterol. Cholesterol ester + H2O <=> Cholesterol + Fatty acid (R01462, EC 3.1.1.13). Catalysed by lysosomal acid lipase/cholesteryl ester hydrolase: LOC308446319 (308446319); bile salt-stimulated lipase: CEL (308451386).
Calcidiol => Secalciferol. Calcidiol + 2 Reduced adrenal ferredoxin + 2 H+ + Oxygen <=> Secalciferol + 2 Oxidized adrenal ferredoxin + H2O (R09516, EC 1.14.15.16). Catalysed by vitamin D3 24-hydroxylase: CYP24A1 (308450110).
Calcitriol => Calcitetrol. Calcitriol + 2 Reduced adrenal ferredoxin + 2 H+ + Oxygen <=> Calcitetrol + 2 Oxidized adrenal ferredoxin + H2O (R09515, EC 1.14.15.16). Catalysed by vitamin D3 24-hydroxylase: CYP24A1.

This pathway is Steroid biosynthesis - Bucephala clangula (common goldeneye).
KEGG pathway bcla00100
Class: Metabolism > Lipid metabolism
